AMP biosynthesis via de novo pathway in Rufibacter radiotolerans

Class: Purine metabolism. Proteins placed by automatic annotation (unreviewed entries).

Sub-pathway: AMP from IMP
Step 1 of 2: adenylosuccinate synthase (EC 6.3.4.4). Genes: purA (TH63_11225, A0A0H4VL76)
  IMP + L-aspartate + GTP = N(6)-(1,2-dicarboxyethyl)-AMP + GDP + phosphate + 2 H(+) [RHEA:15753]
Step 2 of 2: adenylosuccinate lyase (EC 4.3.2.2). Genes: TH63_11190 (A0A0H4W6N4)
  (2S)-2-[5-amino-1-(5-phospho-beta-D-ribosyl)imidazole-4-carboxamido]succinate = 5-amino-1-(5-phospho-beta-D-ribosyl)imidazole-4-carboxamide + fumarate [RHEA:23920]
  N(6)-(1,2-dicarboxyethyl)-AMP = fumarate + AMP [RHEA:16853]
